# Phototransduction - fly - Bubalus bubalis (water buffalo)
KEGG pathway bbub04745
Organism: Bubalus bubalis (water buffalo) (Eukaryotes > Animals > Mammals > Artiodactyla)
Derived from the reference map by orthology, which does not show that the pathway is active here.
Class: Organismal Systems > Sensory system

Interactions and regulation (reference wiring, genes placed by orthology)
  CALML4 group (CALML4, CALM1, CALM3, CALML6, CALM2, 102393421 [CALM], 102403292 [CALM], 102405655 [CALM], 102416387 [CALM], 123466194 [CALM]) binds MYO3B/MYO3A.
  MYO3B/MYO3A binds ACTG1/ACTB.
  GNG13/102409250 [GNAQ] activates PLCB2 group (PLCB2, PLCB1, PLCB4, PLCB3).
  PLCB2 group activates Diacylglycerol and D-myo-Inositol 1,4,5-trisphosphate.
  Diacylglycerol activates PRKCA.
  PRKCA activates TRPC4 by phosphorylation.
  D-myo-Inositol 1,4,5-trisphosphate activates ITPR1.
  Arachidonate activates TRPC4.
  Calcium cation activates PRKCA.
  Calcium cation binds CALML4 group.
  Calcium cation acts indirectly on TRPC4.

Genes
  GRK2 (102408612): beta-adrenergic receptor kinase 1 isoform X1 [K00910; EC 2.7.11.15]
  GRK3 (102414435): beta-adrenergic receptor kinase 2 isoform X3 [K00910; EC 2.7.11.15]
  CALML4 (102391725): calmodulin-like protein 4 isoform X1 [K02183]
  102393421: calmodulin-1-like [K02183]
  CALM1 (102396094): calmodulin-1 isoform X2 [K02183]
  102403292: calmodulin-1-like [K02183]
  102405655: calmodulin [K02183]
  CALM3 (102406525): calmodulin-3 [K02183]
  CALML6 (102408582): LOW QUALITY PROTEIN: calmodulin-like protein 6 [K02183]
  CALM2 (102410813): calmodulin-2 [K02183]
  102416387: calmodulin [K02183]
  123466194: calmodulin-1-like [K02183]
  PRKCA (102415611): protein kinase C alpha type isoform X4 [K02677; EC 2.7.11.13]
  CAMK2G (102389415): calcium/calmodulin-dependent protein kinase type II subunit gamma isoform X19 [K04515; EC 2.7.11.17]
  CAMK2B (102396037): calcium/calmodulin-dependent protein kinase type II subunit beta isoform X1 [K04515; EC 2.7.11.17]
  CAMK2A (102397549): calcium/calmodulin-dependent protein kinase type II subunit alpha isoform X1 [K04515; EC 2.7.11.17]
  CAMK2D (102416446): calcium/calmodulin-dependent protein kinase type II subunit delta isoform X7 [K04515; EC 2.7.11.17]
  GNG13 (102408374): guanine nucleotide-binding protein G(I)/G(S)/G(O) subunit gamma-13 isoform X1 [K04547]
  102409250: guanine nucleotide-binding protein G(q) subunit alpha [K04634]
  ITPR1 (102412452): inositol 1,4,5-trisphosphate receptor type 1 isoform X8 [K04958]
  TRPC4 (102407365): short transient receptor potential channel 4 [K04967]
  ACTG1 (102393959): actin, cytoplasmic 2 [K05692]
  ACTB (102413719): actin, cytoplasmic 1 isoform X1 [K05692]
  PLCB2 (102389945): 1-phosphatidylinositol 4,5-bisphosphate phosphodiesterase beta-2 isoform X1 [K05858; EC 3.1.4.11]
  PLCB1 (102405830): 1-phosphatidylinositol 4,5-bisphosphate phosphodiesterase beta-1 isoform X2 [K05858; EC 3.1.4.11]
  PLCB4 (102412320): 1-phosphatidylinositol 4,5-bisphosphate phosphodiesterase beta-4 isoform X3 [K05858; EC 3.1.4.11]
  PLCB3 (102413748): 1-phosphatidylinositol 4,5-bisphosphate phosphodiesterase beta-3 isoform X1 [K05858; EC 3.1.4.11]
  MYO3B (102401453): myosin-IIIb [K08834; EC 2.7.11.1]
  MYO3A (102403672): myosin-IIIa [K08834; EC 2.7.11.1]
  DAGLA (102403583): diacylglycerol lipase-alpha [K13806; EC 3.1.1.116]
  DAGLB (102404548): diacylglycerol lipase-beta isoform X3 [K13806; EC 3.1.1.116]
  PPEF2 (102391679): serine\/threonine-protein phosphatase with EF-hands 2 isoform X1 [K13807; EC 3.1.3.16]
  PPEF1 (102402472): serine\/threonine-protein phosphatase with EF-hands 1 isoform X1 [K13807; EC 3.1.3.16]
